One subsystem of EMBL GEMs Acinetobacter brisouii CIP 110357, a genome-scale metabolic model of Acinetobacter brisouii CIP 110357: 3 reactions and 2 genes.
The model file names no subsystems; reactions are grouped by the subsystem or pathway that their identifiers have in BiGG, VMH, KEGG or MetaCyc, so a group may be only a fragment of its pathway.

1. Palmitoyl CoA desaturase  n C160CoA   n C161CoA, EC 1.14.19.1
   H+ + NADPH + O2 + Palmitoyl-CoA (n-C16:0CoA) → 2 H2O + Hexadecenoyl-CoA (n-C16:1CoA) + NADP+  (cytosol)
   Genes: P255_RS14455 [WP_004902098_1] or P255_RS03670 [WP_004903693_1]

2. Stearoyl CoA desaturase  n C180CoA   n C181CoA, EC 1.14.19.1
   H+ + NADPH + O2 + Stearoyl-CoA (n-C18:0CoA) → 2 H2O + NADP+ + Octadecenoyl-CoA (n-C18:1CoA)  (cytosol)
   Genes: P255_RS14455 [WP_004902098_1]

3. PLCD
   H2O + Phosphatidyl 1D myo inositol → 1,2-Diacyl-sn-glycerol (dihexadecanoyl, n-C16:0) + H+ + 1D-myo-Inositol 1-phosphate  (cytosol)

Genes: P255_RS14455, P255_RS03670

Subsystem: Fatty Acid Metabolism